Glycolysis / Gluconeogenesis - Azospirillum doebereinerae
KEGG pathway adj00010
Organism: Azospirillum doebereinerae (Prokaryotes > Bacteria > Alphaproteobacteria > Azospirillum)
Projected from a reference pathway through KEGG orthologs, so not all of it need apply to this organism.
Class: Metabolism > Carbohydrate metabolism

Glycolysis is the process of converting glucose into pyruvate and generating small amounts of ATP (energy) and NADH (reducing power). It is a central pathway that produces important precursor metabolites: six-carbon compounds of glucose-6P and fructose-6P and three-carbon compounds of glycerone-P, glyceraldehyde-3P, glycerate-3P, phosphoenolpyruvate, and pyruvate. Acetyl-CoA, another important precursor metabolite, is produced by oxidative decarboxylation of pyruvate. When the enzyme genes of this pathway are examined in completely sequenced genomes, the reaction steps of three-carbon compounds from glycerone-P to pyruvate form a conserved core module, which is found in almost all organisms and which sometimes contains operon structures in bacterial genomes. Gluconeogenesis is a synthesis pathway of glucose from noncarbohydrate precursors. It is essentially a reversal of glycolysis with minor variations of alternative paths.

## Gluconeogenesis, oxaloacetate => fructose-6P (module M00003, complete in this genome)
1. Oxaloacetate => Phosphoenolpyruvate. GTP + Oxaloacetate <=> GDP + Phosphoenolpyruvate + CO2 (R00431, EC 4.1.1.32). Catalysed by phosphoenolpyruvate carboxykinase (GTP): ACIU1J_12175. Alternatively: ITP + Oxaloacetate <=> IDP + Phosphoenolpyruvate + CO2 (R00726, EC 4.1.1.32). Catalysed by phosphoenolpyruvate carboxykinase (GTP): ACIU1J_12175.
2. Phosphoenolpyruvate <=> 2-Phospho-D-glycerate. 2-Phospho-D-glycerate <=> Phosphoenolpyruvate + H2O (R00658, EC 4.2.1.11). Catalysed by enolase 1/2/3: eno (ACIU1J_17995), eno (ACIU1J_27090).
3. 2-Phospho-D-glycerate <=> 3-Phospho-D-glycerate (R01518, EC 5.4.2.11, 5.4.2.12). Catalysed by 2,3-bisphosphoglycerate-dependent phosphoglycerate mutase: gpmA (ACIU1J_16325); 2,3-bisphosphoglycerate-independent phosphoglycerate mutase: gpmI (ACIU1J_13380), gpmI (ACIU1J_27085).
4. 3-Phospho-D-glycerate <=> 3-Phospho-D-glyceroyl phosphate. ATP + 3-Phospho-D-glycerate <=> ADP + 3-Phospho-D-glyceroyl phosphate (R01512, EC 2.7.2.3). Catalysed by phosphoglycerate kinase: ACIU1J_07650, ACIU1J_27150.
5. 3-Phospho-D-glyceroyl phosphate <=> D-Glyceraldehyde 3-phosphate. D-Glyceraldehyde 3-phosphate + Orthophosphate + NAD+ <=> 3-Phospho-D-glyceroyl phosphate + NADH + H+ (R01061, EC 1.2.1.12). Catalysed by glyceraldehyde 3-phosphate dehydrogenase (phosphorylating): gap (ACIU1J_02610), gap (ACIU1J_27145).
6. D-Glyceraldehyde 3-phosphate <=> Glycerone phosphate (R01015, EC 5.3.1.1). Catalysed by triosephosphate isomerase (TIM): tpiA (ACIU1J_14505).
7. Glycerone phosphate + D-Glyceraldehyde 3-phosphate <=> D-Fructose 1,6-bisphosphate. D-Fructose 1,6-bisphosphate <=> Glycerone phosphate + D-Glyceraldehyde 3-phosphate (R01068, EC 4.1.2.13). Catalysed by fructose-bisphosphate aldolase, class I: ACIU1J_02575.
8. D-Fructose 1,6-bisphosphate => D-Fructose 6-phosphate. D-Fructose 1,6-bisphosphate + H2O <=> D-Fructose 6-phosphate + Orthophosphate (R00762, EC 3.1.3.11). Catalysed by fructose-1,6-bisphosphatase II / sedoheptulose-1,7-bisphosphatase: glpX (ACIU1J_19045).

## Pyruvate oxidation, pyruvate => acetyl-CoA (module M00307, complete in this genome)
1. Pyruvate + Thiamin diphosphate => 2-(alpha-Hydroxyethyl)thiamine diphosphate. Pyruvate + Thiamin diphosphate <=> 2-(alpha-Hydroxyethyl)thiamine diphosphate + CO2 (R00014, EC 1.2.4.1). Catalysed by pyruvate dehydrogenase E1 component subunit alpha: pdhA (ACIU1J_03055); pyruvate dehydrogenase E1 component: ACIU1J_29225.
2. 2-(alpha-Hydroxyethyl)thiamine diphosphate + Enzyme N6-(lipoyl)lysine <=> [Dihydrolipoyllysine-residue acetyltransferase] S-acetyldihydrolipoyllysine + Thiamin diphosphate (R03270, EC 1.2.4.1). Catalysed by pyruvate dehydrogenase E1 component subunit alpha: pdhA; pyruvate dehydrogenase E1 component: ACIU1J_29225.
3. [Dihydrolipoyllysine-residue acetyltransferase] S-acetyldihydrolipoyllysine <=> Acetyl-CoA + Enzyme N6-(dihydrolipoyl)lysine. Acetyl-CoA + Enzyme N6-(dihydrolipoyl)lysine <=> CoA + [Dihydrolipoyllysine-residue acetyltransferase] S-acetyldihydrolipoyllysine (R02569, EC 2.3.1.12). Catalysed by pyruvate dehydrogenase E2 component (dihydrolipoyllysine-residue acetyltransferase): ACIU1J_03065, ACIU1J_23730.
- Alternative to steps 1-3: Pyruvate => Acetyl-CoA. Pyruvate + CoA + NAD+ <=> Acetyl-CoA + CO2 + NADH + H+ (R00209, EC 1.2.1.104). Catalysed by pyruvate dehydrogenase E1 component subunit alpha: pdhA; pyruvate dehydrogenase E1 component: ACIU1J_29225; dihydrolipoyl dehydrogenase: lpdA (ACIU1J_00490), lpdA (ACIU1J_03075); pyruvate dehydrogenase E2 component (dihydrolipoyllysine-residue acetyltransferase): ACIU1J_03065, ACIU1J_23730. Alternatively: 2 Reduced ferredoxin + Acetyl-CoA + CO2 + 2 H+ <=> 2 Oxidized ferredoxin + Pyruvate + CoA (R01196, EC 1.2.7.1). Catalysed by pyruvate-ferredoxin/flavodoxin oxidoreductase: nifJ (ACIU1J_27060). Alternatively: Pyruvate + CoA + Oxidized flavodoxin <=> Acetyl-CoA + CO2 + Reduced flavodoxin (R10866, EC 1.2.8.1). Catalysed by pyruvate-ferredoxin/flavodoxin oxidoreductase: nifJ.
4. Enzyme N6-(dihydrolipoyl)lysine <=> Enzyme N6-(lipoyl)lysine. Enzyme N6-(dihydrolipoyl)lysine + NAD+ <=> Enzyme N6-(lipoyl)lysine + NADH + H+ (R07618, EC 1.8.1.4). Catalysed by dihydrolipoyl dehydrogenase: lpdA.

## Glycolysis (Embden-Meyerhof pathway), glucose => pyruvate (module M00001, partly present)
1. alpha-D-Glucose => alpha-D-Glucose 6-phosphate. ATP + alpha-D-Glucose <=> ADP + alpha-D-Glucose 6-phosphate (R01786, EC 2.7.1.2). Catalysed by glucokinase: ACIU1J_10310.
2. alpha-D-Glucose 6-phosphate <=> D-Fructose 6-phosphate (R13199, EC 5.3.1.9). Catalysed by glucose-6-phosphate isomerase: pgi (ACIU1J_01470).
3. D-Fructose 6-phosphate => D-Fructose 1,6-bisphosphate. Reaction R00756 or R05805. No gene is listed for this step.
4. D-Fructose 1,6-bisphosphate <=> Glycerone phosphate + D-Glyceraldehyde 3-phosphate. Reaction R01068 (ACIU1J_02575), as in step 7 of module M00003.
5. Glycerone phosphate <=> D-Glyceraldehyde 3-phosphate. Reaction R01015 (tpiA), as in step 6 of module M00003.
6. D-Glyceraldehyde 3-phosphate <=> 3-Phospho-D-glyceroyl phosphate. Reaction R01061 (gap), as in step 5 of module M00003.
7. 3-Phospho-D-glyceroyl phosphate <=> 3-Phospho-D-glycerate. Reaction R01512 (ACIU1J_07650, ACIU1J_27150), as in step 4 of module M00003.
8. 3-Phospho-D-glycerate <=> 2-Phospho-D-glycerate. Reaction R01518 (gpmA, gpmI), as in step 3 of module M00003.
9. 2-Phospho-D-glycerate <=> Phosphoenolpyruvate. Reaction R00658 (eno), as in step 2 of module M00003.
10. Phosphoenolpyruvate => Pyruvate. ATP + Pyruvate <=> ADP + Phosphoenolpyruvate (R00200, EC 2.7.1.40). Catalysed by pyruvate kinase: pyk (ACIU1J_14465), pyk (ACIU1J_18410), pyk (ACIU1J_26990).

## Further reactions
- alpha-D-Glucose <=> beta-D-Glucose (R01602, EC 5.1.3.3). Catalysed by aldose 1-epimerase: ACIU1J_04370, ACIU1J_23190, ACIU1J_26955.
- beta-D-Glucose => beta-D-Glucose 6-phosphate. ATP + beta-D-Glucose <=> ADP + beta-D-Glucose 6-phosphate (R01600, EC 2.7.1.2). Catalysed by glucokinase: ACIU1J_10310.
- alpha-D-Glucose 6-phosphate <=> beta-D-Glucose 6-phosphate (R02739, EC 5.3.1.9). Catalysed by glucose-6-phosphate isomerase: pgi.
- alpha-D-Glucose 6-phosphate <=> beta-D-Fructose 6-phosphate (R02740, EC 5.3.1.9). Catalysed by glucose-6-phosphate isomerase: pgi.
- Pyruvate <=> Phosphoenolpyruvate. ATP + Pyruvate + Orthophosphate <=> AMP + Phosphoenolpyruvate + Diphosphate (R00206, EC 2.7.9.1). Catalysed by pyruvate, orthophosphate dikinase: ppdK (ACIU1J_10305), ACIU1J_18400.
- Acetyl-CoA => Acetate. ATP + Acetate + CoA <=> ADP + Acetyl-CoA + Orthophosphate (R00229, EC 6.2.1.13). Catalysed by acetate---CoA ligase (ADP-forming): ACIU1J_24240.
- Acetate => Acetyl-CoA. ATP + Acetate + CoA <=> AMP + Diphosphate + Acetyl-CoA (R00235, EC 6.2.1.1). Catalysed by acetyl-CoA synthetase: acs (ACIU1J_12595), ACIU1J_15965, ACIU1J_18280.
- Acetaldehyde <=> Acetate. Acetaldehyde + NAD+ + H2O <=> Acetate + NADH + H+ (R00710, EC 1.2.1.3). Catalysed by aldehyde dehydrogenase (NAD+): ACIU1J_12720, ACIU1J_25895; alcohol / (R,R)-butanediol / aldehyde dehydrogenase: ACIU1J_03465.
- Acetaldehyde <=> Acetate. Acetaldehyde + NADP+ + H2O <=> Acetate + NADPH + H+ (R00711, EC 1.2.1.-). Catalysed by aldehyde dehydrogenase: adh (ACIU1J_20525).
- (S)-Lactate <=> Pyruvate. (S)-Lactate + NAD+ <=> Pyruvate + NADH + H+ (R00703, EC 1.1.1.27). Catalysed by L-lactate dehydrogenase: ACIU1J_11930.
- Ethanol <=> Acetaldehyde. Ethanol + NAD+ <=> Acetaldehyde + NADH + H+ (R00754, EC 1.1.1.1). Catalysed by S-(hydroxymethyl)glutathione dehydrogenase / alcohol dehydrogenase: ACIU1J_23270, ACIU1J_30815; alcohol / (R,R)-butanediol / aldehyde dehydrogenase: ACIU1J_03465.
- Ethanol <=> Acetaldehyde. Ethanol + 2 Ferricytochrome c <=> 2 Ferrocytochrome c + Acetaldehyde + 2 H+ (R05198, EC 1.1.2.8). Catalysed by alcohol dehydrogenase (cytochrome c): ACIU1J_10505.

## Modules complete in this genome
- Glycolysis, core module involving three-carbon compounds (M00002)
- Gluconeogenesis, oxaloacetate => fructose-6P (M00003)
- Pyruvate oxidation, pyruvate => acetyl-CoA (M00307)
